AMP biosynthesis via de novo pathway in Halopiger aswanensis

Class: Purine metabolism. Proteins placed by automatic annotation (unreviewed entries).

Sub-pathway: AMP from IMP
Step 1 of 2: adenylosuccinate synthase (EC 6.3.4.4). Genes: purA (ATJ93_2530, A0A3R7FWC6)
  IMP + L-aspartate + GTP = N(6)-(1,2-dicarboxyethyl)-AMP + GDP + phosphate + 2 H(+) [RHEA:15753]
Step 2 of 2: adenylosuccinate lyase (EC 4.3.2.2). Genes: ATJ93_2577 (A0A419WJQ4)
  N(6)-(1,2-dicarboxyethyl)-AMP = fumarate + AMP [RHEA:16853]
  (2S)-2-[5-amino-1-(5-phospho-beta-D-ribosyl)imidazole-4-carboxamido]succinate = 5-amino-1-(5-phospho-beta-D-ribosyl)imidazole-4-carboxamide + fumarate [RHEA:23920]
